Vesicle trafficking > post-Golgi trafficking > vesicle tethering > Golgin-mediated tethering > golgin (GC6)
Brassica napus, MapMan bin assignment (PLAZA 5.0)

Identifier: 22.3.4.10.7
Parent bin: Vesicle trafficking > post-Golgi trafficking > vesicle tethering > Golgin-mediated tethering

Genes assigned to this bin (5):
C07p36640, C02p54300, A02p35530, A06p41100, C02p55220
